Biosynthesis of various antibiotics - Paenibacillus lutimineralis
KEGG pathway plut00998
Organism: Paenibacillus lutimineralis (Prokaryotes > Bacteria > Bacilli > Paenibacillus)
Projected from a reference pathway through KEGG orthologs, so not all of it need apply to this organism.
Class: Metabolism > Biosynthesis of other secondary metabolites

Reactions:
- Anthraniloyl-CoA => 2-Methylquinolin-4-ol. Anthraniloyl-CoA + 2 Malonyl-CoA <=> 2-Methylquinolin-4-ol + 3 CO2 + 3 CoA (R12049, EC 2.3.1.-). Catalysed by acyl carrier protein: EI981_06685, EI981_06715, acpP (EI981_18020), EI981_19160.
- Phosphoenolpyruvate <=> 3-Phosphonopyruvate (R00661, EC 5.4.2.9). Catalysed by phosphoenolpyruvate phosphomutase: aepX (EI981_13655).
- 3-Phosphonopyruvate => Phosphonoacetaldehyde. 3-Phosphonopyruvate <=> Phosphonoacetaldehyde + CO2 (R04053, EC 4.1.1.82). Catalysed by phosphonopyruvate decarboxylase: aepY (EI981_13660).
